Folate biosynthesis - Raja brachyura (blonde ray)
KEGG pathway rbra00790
Organism: Raja brachyura (blonde ray)
Derived from the reference map by orthology, which does not show that the pathway is active here.
Only part of this genome's gene assignments is listed here.
Class: Metabolism > Metabolism of cofactors and vitamins

[Reactions]
Dihydrobiopterin <=> Tetrahydrobiopterin. Dihydrobiopterin + NADH + H+ <=> Tetrahydrobiopterin + NAD+ (R01793, EC 1.5.1.34). Catalysed by dihydropteridine reductase: LOC145370354 (145370354).
Dihydrobiopterin <=> Tetrahydrobiopterin. Dihydrobiopterin + NADPH + H+ <=> Tetrahydrobiopterin + NADP+ (R01794, EC 1.5.1.34). Catalysed by dihydropteridine reductase: LOC145370354.
